Butanoate metabolism in Nioella sediminis JS7 11
Subsystem of EMBL GEMs Nioella sediminis JS7 11, a genome-scale metabolic model of Nioella sediminis JS7 11. It holds 6 reactions and 5 genes.
The model file names no subsystems; reactions are grouped by the subsystem or pathway that their identifiers have in BiGG, VMH, KEGG or MetaCyc, so a group may be only a fragment of its pathway.

1. R R  butanediol dehydrogenase, EC 1.1.1.4
   NAD+ + R R 2 3 Butanediol <=> H+ + NADH + R Acetoin  (cytosol)
   Genes: WP_071688363.1

2. Acetoin dehydrogenase, EC 1.1.1.303
   NAD+ + R Acetoin => H+ + NADH + Diacetyl  (cytosol)
   Genes: WP_071691343.1

3. Acetoin dehydrogenase
   NADP+ + R Acetoin => H+ + NADPH + Diacetyl  (cytosol)
   Genes: WP_071691343.1

4. Butyrate kinase, EC 2.7.2.7
   ATP + Butyrate (n-C4:0) => ADP + Butanoyl phosphate  (cytosol)

5. Phosphate butyryltransferase, EC 2.3.1.19
   Butanoyl-CoA + Phosphate <=> CoA + Butanoyl phosphate  (cytosol)
   Genes: WP_071689662.1

6. HCO3 equilibration reaction, EC 4.2.1.1
   CO2 + H2O <=> H+ + Bicarbonate  (cytosol)
   Genes: WP_071688729.1 or WP_071691136.1 (can also be spontaneous)

Genes: WP_071691343.1, WP_071688363.1, WP_071688729.1, WP_071691136.1, WP_071689662.1